AGORA2 Alistipes onderdonkii ERR1203947: Starch and sucrose metabolism
Organism: Alistipes onderdonkii ERR1203947
10 reactions and 12 genes.

reaction | equation | compartment | EC | gene rule | PMID
AMALT1: Amylomaltase (maltotriose) | Maltose + maltotriose -> D-glucose + Maltotetraose | cytosol | 2.4.1.25 | ERR1203947.contigs.RAST.CDS.3043 | -
MADGBG: beta-glucosidase (methyl-alpha-D-glucoside) | H2O + alpha-Methyl-D-glucoside <-> D-glucose + methanol | cytosol | 3.2.1.21 | ERR1203947.contigs.RAST.CDS.1233 or ERR1203947.contigs.RAST.CDS.1237 or ERR1203947.contigs.RAST.CDS.1234 or ERR1203947.contigs.RAST.CDS.745 | -
MBDGBG: beta-glucosidase | H2O + beta-Methylglucoside <-> D-glucose + methanol | cytosol | 3.2.1.21 | ERR1203947.contigs.RAST.CDS.1233 or ERR1203947.contigs.RAST.CDS.1237 or ERR1203947.contigs.RAST.CDS.745 or ERR1203947.contigs.RAST.CDS.1234 | -
AMALT2: Amylomaltase (maltotetraose) | Maltose + Maltotetraose -> D-glucose + maltopentaose | cytosol | 2.4.1.25 | ERR1203947.contigs.RAST.CDS.3043 | -
AMALT3: Amylomaltase (maltopentaose) | Maltose + maltopentaose -> D-glucose + Maltohexaose | cytosol | 2.4.1.25 | ERR1203947.contigs.RAST.CDS.3043 | -
AMALT4: Amylomaltase (maltohexaose) | Maltose + Maltohexaose -> D-glucose + maltoheptaose | cytosol | 2.4.1.25 | ERR1203947.contigs.RAST.CDS.3043 | -
BGLA: 1,4-beta-D-Glucan glucohydrolase | cellobiose + H2O -> 2 D-glucose | cytosol | 3.2.1.21 | ERR1203947.contigs.RAST.CDS.1233 or ERR1203947.contigs.RAST.CDS.1237 or ERR1203947.contigs.RAST.CDS.1234 or ERR1203947.contigs.RAST.CDS.745 | -
GLCP: glycogen phosphorylase | Glycogen + phosphate -> D-Glucose 1-phosphate | cytosol | - | ERR1203947.contigs.RAST.CDS.1194 | -
MALT: Alpha-Glucosidase | H2O + Maltose -> 2 D-glucose | cytosol | 3.2.1.20 | ERR1203947.contigs.RAST.CDS.1298 or ERR1203947.contigs.RAST.CDS.1009 or ERR1203947.contigs.RAST.CDS.1230 or ERR1203947.contigs.RAST.CDS.2284 or ERR1203947.contigs.RAST.CDS.2111 | -
TREH: Alpha, Alpha-Trehalase | H2O + Trehalose -> 2 D-glucose | cytosol | 3.2.1.28 | ERR1203947.contigs.RAST.CDS.2290 | -